One subsystem of EMBL GEMs Woeseia oceani XK5, a genome-scale metabolic model of Woeseia oceani XK5: 4 reactions and 4 genes.
The model file names no subsystems; reactions are grouped by the subsystem or pathway that their identifiers have in BiGG, VMH, KEGG or MetaCyc, so a group may be only a fragment of its pathway.

1. Glycerol-3-phosphate dehydrogenase (FAD), EC 1.1.99.5
   FAD + Glycerol 3-phosphate => Dihydroxyacetone phosphate + FADH2  (cytosol)
   Genes: WP_068616507.1

2. Gamma-hydroxybutyrate dehydrogenase (NADPH), EC 1.1.1.-, 1.1.1.
   H+ + NADPH + Succinic semialdehyde <=> Gamma-hydroxybutyrate + NADP+  (cytosol)
   Genes: WP_082989858.1

3. Inositol 2-dehydrogenase, EC 1.1.1.18
   Myo-Inositol + NAD+ => H+ + NADH + 2-Inosose  (cytosol)
   Genes: WP_068618868.1

4. 3-oxoacid CoA-transferase (Succinyl-CoA: acetoacetate), EC 2.8.3.5
   Acetoacetate + Succinyl-CoA => Acetoacetyl-CoA + Succinate  (cytosol)
   Genes: WP_068618234.1

Genes: WP_068616507.1, WP_082989858.1, WP_068618868.1, WP_068618234.1

Subsystem: Central Metabolism